DTTP biosynthesis in Pedobacter psychrodurus

Class: Pyrimidine metabolism. Proteins placed by automatic annotation (unreviewed entries).

Member: thymidylate synthase (EC 2.1.1.45). Genes: thyA (EZ456_16455, A0A4R0Q3N3)
  dUMP + (6R)-5,10-methylene-5,6,7,8-tetrahydrofolate = 7,8-dihydrofolate + dTMP [RHEA:12104]
